Organism: Quercus lobata
Source: MapMan bin assignment (PLAZA 5.0)

Genes assigned to this bin (7):
LOC115957524, LOC115958982, LOC115960877, LOC115974808, LOC115992876, QL08p007224, QL08p007267

MapMan bin: Protein homeostasis > ubiquitin-proteasome system > ubiquitin-fold protein conjugation > SUMO conjugation (sumoylation) > ubiquitin-fold protein (SUMO)
Identifier: 19.2.2.2.1
Parent bin: Protein homeostasis > ubiquitin-proteasome system > ubiquitin-fold protein conjugation > SUMO conjugation (sumoylation)
